Organism: Prasinoderma coloniale
Source: MapMan bin assignment (PLAZA 5.0)

Small subunit (1):
PRCOL_00000416

Large subunit (1):
PRCOL_00006649

MapMan bin: RNA biosynthesis > RNA polymerase III-dependent transcription > TFIIIf transcription factor heterodimer
Identifier: 15.4.6
Parent bin: RNA biosynthesis > RNA polymerase III-dependent transcription
Child terms with annotated genes: RNA biosynthesis > RNA polymerase III-dependent transcription > TFIIIf transcription factor heterodimer > small subunit (1); RNA biosynthesis > RNA polymerase III-dependent transcription > TFIIIf transcription factor heterodimer > large subunit (1)
